# Taurine and hypotaurine metabolism - Bacteroides faecis
KEGG pathway bfe00430
Organism: Bacteroides faecis (Prokaryotes > Bacteria > Bacteroidota > Bacteroides)
Genes are placed on KEGG's reference pathway by orthology. The organism may not use every step.
Only part of this genome's gene assignments is listed here.
Class: Metabolism > Metabolism of other amino acids

## Phosphate acetyltransferase-acetate kinase pathway, acetyl-CoA => acetate (module M00579, complete in this genome)
Step 1: Acetyl-CoA <=> Acetyl phosphate. Acetyl-CoA + Orthophosphate <=> CoA + Acetyl phosphate (R00230, EC 2.3.1.8). Catalysed by phosphate acetyltransferase: pta (K6V30_06845).
Step 2: Acetyl phosphate <=> Acetate. ATP + Acetate <=> ADP + Acetyl phosphate (R00315, EC 2.7.2.1). Catalysed by acetate kinase: K6V30_06850.

## Further reactions
L-Cysteate => Taurine. L-Cysteate <=> Taurine + CO2 (R01682, EC 4.1.1.15). Catalysed by glutamate decarboxylase: K6V30_02185.
L-Alanine <=> Pyruvate. L-Alanine + NAD+ + H2O <=> Pyruvate + Ammonia + NADH + H+ (R00396, EC 1.4.1.1). Catalysed by alanine dehydrogenase: ald (K6V30_21290).
3-Sulfino-L-alanine => Hypotaurine. 3-Sulfino-L-alanine <=> Hypotaurine + CO2 (R02466, EC 4.1.1.15). Catalysed by glutamate decarboxylase: K6V30_02185.

## Modules complete in this genome
Phosphate acetyltransferase-acetate kinase pathway, acetyl-CoA => acetate (M00579)
